MapMan bin: Redox homeostasis > ascorbate-based redox regulation > ascorbate metabolism > L-gulose and D-gluconorate biosynthesis pathways > L-gulono-1,4-lactone oxidase (GULLO)
Species: Coffea canephora
Database: MapMan bin assignment (PLAZA 5.0)
Identifier: 10.5.6.2.1
Parent bin: Redox homeostasis > ascorbate-based redox regulation > ascorbate metabolism > L-gulose and D-gluconorate biosynthesis pathways

Genes assigned to this bin (5):
- Cc08_g09200
- Cc11_g06610
- Cc11_g06620
- Cc11_g06640
- Cc11_g06650
